Riboflavin metabolism in unclassified Sutterellaceae (metagenomic species pangenome msp_0724)
Subsystem of Gut microbiome atlas model msp_0724, a genome-scale metabolic model of unclassified Sutterellaceae (metagenomic species pangenome msp_0724). It holds 9 reactions.
The model file names no subsystems; reactions are grouped by the subsystem or pathway that their identifiers have in BiGG, VMH, KEGG or MetaCyc, so a group may be only a fragment of its pathway.

1. GTP 7,8-8,9-dihydrolase (pyrophosphate-forming) (rxn00300), EC 3.5.4.25
   3 H2O + GTP -> PPi + Formate + H+ + 2,5-Diamino-6-(5'-phosphoribosylamino)-4-pyrimidineone  (cytosol)

2. 2,5-Diamino-6-hydroxy-4-(5-phosphoribosylamino)-pyrimidine (rxn02475), EC 3.5.4.26
   H2O + H+ + 2,5-Diamino-6-(5'-phosphoribosylamino)-4-pyrimidineone -> NH3 + 5-Amino-6--5-phosphoribosylaminouracil  (cytosol)

3. 5-amino-6-(5-phosphoribitylamino)uracil:NADP+ 1'-oxidoreductase (rxn02474), EC 1.1.1.193
   NADPH + H+ + 5-Amino-6--5-phosphoribosylaminouracil -> NADP + 5-Amino-6--5-phosphoribitylaminouracil  (cytosol)

4. pyrimidine phosphatase (rxn05039), EC 3.1.3.-
   H2O + 5-Amino-6--5-phosphoribitylaminouracil -> Phosphate + H+ + 4--1-D-Ribitylamino-5-aminouracil  (cytosol)

5. 6,7-Dimethyl-8-(1-D-ribityl)lumazine:6,7-dimethyl-8-(1-D-ribityl) (rxn03080), EC 2.5.1.9
   4--1-D-Ribitylamino-5-aminouracil + 3-4-dihydroxy-2-butanone4-phosphate <-> 2 H2O + Phosphate + H+ + 6-7-Dimethyl-8--1-D-ribityllumazine  (cytosol)

6. 6,7-Dimethyl-8-(1-D-ribityl)lumazine:6,7-dimethyl-8-(1-D-ribityl) (rxn00048), EC 2.5.1.9
   2 6-7-Dimethyl-8--1-D-ribityllumazine -> Riboflavin + 4--1-D-Ribitylamino-5-aminouracil  (cytosol)

7. ATP:riboflavin 5'-phosphotransferase (rxn00392), EC 2.7.1.26
   ATP + Riboflavin -> ADP + FMN  (cytosol)

8. ATP:FMN adenylyltransferase (rxn00122), EC 2.7.7.2
   ATP + FMN -> PPi + FAD  (cytosol)

9. 3,4-Dihydroxy-2-butanone 4-phosphate synthase (rxn05040), EC 4.1.99.12
   D-Ribulose5-phosphate -> Formate + H+ + 3-4-dihydroxy-2-butanone4-phosphate  (cytosol)